Protoheme biosynthesis in Puccinia striiformis

Class: Porphyrin-containing compound metabolism. Proteins placed by automatic annotation (unreviewed entries).

Sub-pathway: protoheme from protoporphyrin-IX
Step 1 of 1: protoporphyrin ferrochelatase (EC 4.98.1.1). Genes: PSTT_10868 (A0A2S4V2F2)
  heme b + 2 H(+) = protoporphyrin IX + Fe(2+) [RHEA:22584]
